Phosphatidylglycerol biosynthesis in Limosilactobacillus reuteri subsp. reuteri

Class: Phospholipid metabolism. Proteins placed by automatic annotation (unreviewed entries).

Sub-pathway: phosphatidylglycerol from CDP-diacylglycerol
Step 1 of 2: CDP-diacylglycerol--glycerol-3-phosphate 1-phosphatidyltransferase (EC 2.7.8.5). Genes: Lreu_0521 (A5VIW5)
  a CDP-1,2-diacyl-sn-glycerol + sn-glycerol 3-phosphate = a 1,2-diacyl-sn-glycero-3-phospho-(1'-sn-glycero-3'-phosphate) + CMP + H(+) [RHEA:12593]
